Folate biosynthesis - Methylocaldum gracile subsp. desertum
KEGG pathway mgrd00790
Organism: Methylocaldum gracile subsp. desertum (Prokaryotes > Bacteria > other Gammaproteobacteria > Methylocaldum)
Genes are placed on KEGG's reference pathway by orthology. The organism may not use every step.
Only part of this genome's gene assignments is listed here.
Class: Metabolism > Metabolism of cofactors and vitamins

[Reactions]
* GTP => 2,5-Diamino-6-(5-phospho-D-ribosylamino)pyrimidin-4(3H)-one. GTP + 4 H2O <=> Formate + 2,5-Diamino-6-(5-phospho-D-ribosylamino)pyrimidin-4(3H)-one + 2 Orthophosphate (R00425, EC 3.5.4.25). Catalysed by 3,4-dihydroxy 2-butanone 4-phosphate synthase / GTP cyclohydrolase II: ribBA (ACR2R6_08950).
* 7-Carboxy-7-carbaguanine => 7-Cyano-7-carbaguanine. 2 ATP + Ammonia + 7-Carboxy-7-carbaguanine <=> 2 AMP + 2 Diphosphate + 7-Cyano-7-carbaguanine (R09978, EC 6.3.4.20). Catalysed by 7-cyano-7-deazaguanine synthase: queC (ACR2R6_10790).
* Chorismate => 4-Amino-4-deoxychorismate. Chorismate + L-Glutamine <=> 4-Amino-4-deoxychorismate + L-Glutamate (R01716, EC 2.6.1.85). Catalysed by para-aminobenzoate synthetase component I: pabB (ACR2R6_17265).
